# RNA processing > pre-RNA splicing > U2-type-intron-specific major spliceosome > U4/U6 U5 small nuclear ribonucleoprotein particle (snRNP) > protein factor (USP39)

Organism: Physcomitrium patens
Source: MapMan bin assignment (MapMan store resource 542)

Genes assigned to this bin (1):
- pp3c2_2850v3.1

Identifier: 16.1.1.5.4
Parent bin: RNA processing > pre-RNA splicing > U2-type-intron-specific major spliceosome > U4/U6 U5 small nuclear ribonucleoprotein particle (snRNP)
